Galactose metabolism in Marinisporobacter balticus

Class: Carbohydrate metabolism. Proteins placed by automatic annotation (unreviewed entries).

Member: galactokinase (EC 2.7.1.6). Genes: galK (EV214_1189, A0A4R2KN94)
  alpha-D-galactose + ATP = alpha-D-galactose 1-phosphate + ADP + H(+) [RHEA:13553]
Member: UDP-glucose--hexose-1-phosphate uridylyltransferase (EC 2.7.7.12). Genes: galT (EV214_1187, A0A4R2KIN5)
  alpha-D-galactose 1-phosphate + UDP-alpha-D-glucose = alpha-D-glucose 1-phosphate + UDP-alpha-D-galactose [RHEA:13989]
Member: UDP-glucose 4-epimerase (EC 5.1.3.2). Genes: EV214_1188 (A0A4R2KQ70)
  UDP-alpha-D-glucose = UDP-alpha-D-galactose [RHEA:22168]
